MapMan bin: Amino acid metabolism > biosynthesis > shikimate family > phenylalanine and tyrosine > arogenate dehydratase (ADT)
Species: Erigeron canadensis
Database: MapMan bin assignment (PLAZA 5.0)
Identifier: 4.1.5.2.4
Parent bin: Amino acid metabolism > biosynthesis > shikimate family > phenylalanine and tyrosine

Genes assigned to this bin (6):
ECA238G1216, ECA248G1242, ECA232G1910, ECA238G1784, ECA248G3401, ECA233G4621
